One subsystem of EMBL GEMs Methylohalobius crimeensis 10Ki, a genome-scale metabolic model of Methylohalobius crimeensis 10Ki: 3 reactions and 3 genes.
The model file names no subsystems; reactions are grouped by the subsystem or pathway that their identifiers have in BiGG, VMH, KEGG or MetaCyc, so a group may be only a fragment of its pathway.

1. Pyruvate carboxylase, EC 6.4.1.1
   ATP + Bicarbonate + Pyruvate -> ADP + H+ + Oxaloacetate + Phosphate  (cytosol)
   Genes: WP_022947538.1

2. Pyruvate dehydrogenase (dihydrolipoamide dehydrogenase) reversible, EC 1.8.1.4
   NAD+ + Dihydrolipoamide -> H+ + NADH + Lipoamide  (cytosol)
   Genes: WP_022949924.1

3. Oxoglutarate dehydrogenase (lipoamide), EC 1.2.4.2
   2-Oxoglutarate + H+ + Lipoamide <-> CO2 + S Succinyldihydrolipoamide  (cytosol)
   Genes: WP_022948351.1

Genes: WP_022948351.1, WP_022947538.1, WP_022949924.1

Subsystem: TCA cycle